Organism: Triticum turgidum
Source: MapMan bin assignment (PLAZA 5.0)

Genes assigned to this bin (2):
- TRITD2Av1G200910
- TRITD2Bv1G164380

MapMan bin: Protein translocation > chloroplast > inner envelope TIC translocation system > AAA-ATPase motor complex > FtsH12-FtsHi subcomplex > component FtsHi
Identifier: 23.1.3.4.1.2
Parent bin: Protein translocation > chloroplast > inner envelope TIC translocation system > AAA-ATPase motor complex > FtsH12-FtsHi subcomplex
